Methylglyoxal degradation in Sylvia borin

Class: Secondary metabolite metabolism. Proteins placed by automatic annotation (unreviewed entries).

Sub-pathway: (R)-lactate from methylglyoxal
Step 1 of 2: lactoylglutathione lyase (EC 4.4.1.5). Genes: Glo1 (SYLBOR_R14631, A0A7L1F4J1)
  (R)-S-lactoylglutathione = methylglyoxal + glutathione [RHEA:19069]
